Ethanolamine degradation in Desulfosarcina alkanivorans

Class: Amine and polyamine degradation. Proteins placed by automatic annotation (unreviewed entries).

Member: ethanolamine ammonia-lyase (EC 4.3.1.7). Genes: eutC (DSCA_43060, A0A5K7YMD9), eutB (DSCA_43070, A0A5K7Z0N1)
  ethanolamine = acetaldehyde + NH4(+) [RHEA:15313]
